Gut microbiome atlas model msp_1302: Streptomycin biosynthesis
Organism: unclassified Clostridiales 5 (metagenomic species pangenome msp_1302)
4 reactions.
The model file names no subsystems; reactions are grouped by the subsystem or pathway that their identifiers have in BiGG, VMH, KEGG or MetaCyc, so a group may be only a fragment of its pathway.

1. ATP:D-glucose 6-phosphotransferase, EC 2.7.1.1, 2.7.1.2
   ATP + D-Glucose → ADP + D-glucose-6-phosphate  (cytosol)

2. 1D-myo-Inositol 3-phosphate phosphahydrolase, EC 3.1.3.25
   H2O + Inositol 3-phosphate → Phosphate + H+ + L-Inositol  (cytosol)

3. dTDPglucose 4,6-hydro-lyase, EC 4.2.1.46
   dTDPglucose → H2O + dTDP-4-oxo-6-deoxy-D-glucose  (cytosol)

4. dTDP-4-dehydro-6-deoxy-D-glucose 3,5-epimerase, EC 5.1.3.13
   dTDP-4-oxo-6-deoxy-D-glucose ⇌ dTDP-4-oxo-L-rhamnose  (cytosol)